Organism: Pedobacter psychrophilus. Proteins placed by automatic annotation (unreviewed entries).

Sub-pathway: AMP from IMP
Step 1 of 2: adenylosuccinate synthase (EC 6.3.4.4). Genes: purA (A5893_15610, A0A179DBR5)
  IMP + L-aspartate + GTP = N(6)-(1,2-dicarboxyethyl)-AMP + GDP + phosphate + 2 H(+) [RHEA:15753]
Step 2 of 2: adenylosuccinate lyase (EC 4.3.2.2). Genes: A5893_07350 (A0A179DI74)
  (2S)-2-[5-amino-1-(5-phospho-beta-D-ribosyl)imidazole-4-carboxamido]succinate = 5-amino-1-(5-phospho-beta-D-ribosyl)imidazole-4-carboxamide + fumarate [RHEA:23920]
  N(6)-(1,2-dicarboxyethyl)-AMP = fumarate + AMP [RHEA:16853]

Pathway: AMP biosynthesis via de novo pathway (purine metabolism) in Pedobacter psychrophilus.
